One subsystem of AGORA2 Clostridium clostridioforme 90A6, a genome-scale metabolic model of Clostridium clostridioforme 90A6, version 2.01: 45 reactions and 40 genes.

- CMP + 2 H+ + Plasmenylethanolamine ⇌ 1-Alkenyl-2-acylglycerol + CDP-ethanolamine(1-) in the cytosol. R07384, encoded by HMPREF1083_RS04285 or WP_002583918.1. MetaNetX MNXR17268.
- N-Acetyl-beta-D-mannosaminyl-1,4-N-acetyl-D- glucosaminyldiphosphoundecaprenol + 45 CDPglycerol ⇌ 45 CMP + 45 H+ + Prenol-45n teichoic acid in the cytosol. CDP-glycerol polyglycerophosphate glycerophosphotransferase, encoded by HMPREF1083_RS04990 and unknown gene. MetaNetX MNXR28650.
- 45 D-alanine + 45 ATP + Prenol-45n teichoic acid → 45 AMP + 45 H2O + 45 Diphosphate + Prenol-45n teichoic acid-alanine substituted in the cytosol. D-alanine-polyphosphoribitol ligase, no gene assigned. MetaNetX MNXR28649.
- Peptidoglycan polymer (n-1 subunits) + Prenol-45n teichoic acid-alanine substituted ⇌ glycerol teichoic acid (n=45), linked, D-ala substituted + Undecaprenyl phosphate in the cytosol. Teichoic acid D-alanine substituted export, encoded by (HMPREF1083_RS14275 or HMPREF1083_RS22270) and HMPREF1083_RS14175. MetaNetX MNXR28654.
- UDP-N-acetyl-alpha-D-glucosamine(2-) + Undecaprenyl phosphate → UMP + Undecaprenyl diphospho N-acetyl-glucosamine in the cytosol. UDP-N-acetylglucosamine:undecaprenylphosphate N-acetylglucosamine -1-phosphate transferase (EC 2.7.8.33), no gene assigned. MetaNetX MNXR81467.
- H2O + 30 UDP-N-acetyl-D-galactosamine(2-) + 30 UDPglucose ⇌ minor teichoic acid (acetylgalactosamine glucose phosphate, n=30) + 30 UDP + 30 UMP in the cytosol. Minor teichoic acid synthesis (n=30), no gene assigned. MetaNetX MNXR84311.
- UDP-N-acetylmuramoyl-L-alanyl-gamma-D-glutamyl-L-lysyl-D-alanyl-D-alanine + Undecaprenyl phosphate → Undecaprenyl-diphospho-N-acetylmuramoyl-L-alanyl-gamma-D-glutamyl-L-lysyl-D-alanyl-D-alanine + UMP in the cytosol. phospho-N-acetylmuramoyl-pentapeptide-transferase (gamma-glutamate) (EC 2.7.8.13), encoded by WP_002583918.1 or HMPREF1083_RS04285. MetaNetX MNXR55822.
- Undecaprenyl-diphospho-N-acetylmuramoyl-L-alanyl-gamma-D-glutamyl-L-lysyl-D-alanyl-D-alanine + UDP-N-acetyl-alpha-D-glucosamine(2-) → H+ + Undecaprenyl-diphospho-N-acetylmuramoyl-(N-acetylglucosamine)-L-alanyl-gamma-D-glutamyl-L-lysyl-D-alanyl-D-alanine + UDP in the cytosol. UDP-N-acetylglucosamine-N-acetylmuramyl-(pentapeptide)pyrophosphoryl-undecaprenol N-acetylglucosamine transferase (EC 2.4.1.227), encoded by HMPREF1083_RS12540 or WP_002585454.1. MetaNetX MNXR55984.
- ATP + Ammonium + Undecaprenyl-diphospho-N-acetylmuramoyl-(N-acetylglucosamine)-L-alanyl-gamma-D-glutamyl-L-lysyl-D-alanyl-D-alanine → ADP + H+ + phosphate + Undecaprenyl-diphospho-N-acetylmuramoyl-(N-acetylglucosamine)-L-alanyl-D-isoglutaminyl-L-lysyl-D-alanyl-D-alanine in the cytosol. glutamine synthetase (uaaGgla) (EC 6.3.1.2), encoded by HMPREF1083_RS16800. MetaNetX MNXR83020.
- Undecaprenyl phosphate + UDP-N-acetylmuramoyl-L-alanyl-D-glutamyl-meso-2,6-diaminopimeloyl-D-alanyl-D-alanine → Undecaprenyl-diphospho-N-acetylmuramoyl-L-alanyl-D-glutamyl-meso-2,6-diaminopimeloyl-D-alanyl-D-alanine + UMP in the cytosol. phospho-N-acetylmuramoyl-pentapeptide-transferase (meso-2,6-diaminopimelate) (EC 2.7.8.13), encoded by HMPREF1083_RS04285 or WP_002583918.1. MetaNetX MNXR4101.
- UDP-N-acetyl-alpha-D-glucosamine(2-) + Undecaprenyl-diphospho-N-acetylmuramoyl-L-alanyl-D-glutamyl-meso-2,6-diaminopimeloyl-D-alanyl-D-alanine → H+ + Undecaprenyl-diphospho-N-acetylmuramoyl-(N-acetylglucosamine)-L-ala-D-glu-meso-2,6-diaminopimeloyl-D-ala-D-ala + UDP in the cytosol. UDP-N-acetylglucosamine-N-acetylmuramyl-(pentapeptide)pyrophosphoryl-undecaprenol N-acetylglucosamine transferase (EC 2.4.1.227), encoded by WP_002585454.1 or HMPREF1083_RS12540. MetaNetX MNXR55985.
- ATP + Ammonium + Undecaprenyl-diphospho-N-acetylmuramoyl-(N-acetylglucosamine)-L-ala-D-glu-meso-2,6-diaminopimeloyl-D-ala-D-ala → ADP + H+ + phosphate + Undecaprenyl-diphospho-N-acetylmuramoyl-(N-acetylglucosamine)-L-alanyl-D-glutaminyl-meso-2,6-diaminopimeloyl-D-alanyl-D-alanine in the cytosol. glutamine synthetase (uaagmda) (EC 6.3.1.2), encoded by HMPREF1083_RS16800. MetaNetX MNXR83021.
- Peptidoglycan polymer (n-1 subunits) + H+ + Undecaprenyl-diphospho-N-acetylmuramoyl-(N-acetylglucosamine)-L-ala-D-glu-meso-2,6-diaminopimeloyl-D-ala-D-ala → Peptidoglycan polymer (n subunits) + CO2 + Undecaprenyl diphosphate in the cytosol. Peptidoglycan subunit synthesis, encoded by HMPREF1083_RS14845 or HMPREF1083_RS12685 or HMPREF1083_RS03075. MetaNetX MNXR67415.
- H2O + Undecaprenyl diphosphate → H+ + phosphate + Undecaprenyl phosphate in the cytosol. undecaprenyl-diphosphatase (EC 3.6.1.27), encoded by WP_002588414.1 or HMPREF1083_RS28415. MetaNetX MNXR55989.
- Peptidoglycan polymer (n-1 subunits) + Prenol-45n teichoic acid-glucose substituted ⇌ glycerol teichoic acid (n=45), linked, glucose substituted + Undecaprenyl phosphate in the cytosol. Teichoic acid glucose substituted export, encoded by HMPREF1083_RS14175 and (HMPREF1083_RS14275 or HMPREF1083_RS22270). MetaNetX MNXR28653.
- Peptidoglycan polymer (n-1 subunits) + Prenol-45n teichoic acid ⇌ glycerol teichoic acid (n=45), linked, unsubstituted + Undecaprenyl phosphate in the cytosol. Teichoic acid unsubstituted export, encoded by HMPREF1083_RS14175 and (HMPREF1083_RS14275 or HMPREF1083_RS22270). MetaNetX MNXR28652.
- Prenol-45n teichoic acid + 45 UDPglucose ⇌ 45 H+ + Prenol-45n teichoic acid-glucose substituted + 45 UDP in the cytosol. Polyglycerol-phosphate alpha-glucosyltransferase, no gene assigned. MetaNetX MNXR80491.
- Ethanolamine → Acetaldehyde + Ammonium in the cytosol. Ethanolamine ammonia-lyase (EC 4.3.1.7), encoded by WP_002583671.1 or HMPREF1083_RS03015. Rhea 15316; KEGG R00749; MetaNetX MNXR97968.
- Ethanolamine + phosphate → (2-Aminoethyl)phosphonate + Hydrogen peroxide in the cytosol. Ethanolamine phosphorylase (EC 4.99.1.-), encoded by HMPREF1083_RS00330 or HMPREF1083_RS06785. MetaNetX MNXR15609.
- Acetyl-CoA + D-Glucosamine 1-phosphate → N-Acetyl-D-glucosamine 1-phosphate + CoA + H+ in the cytosol. glucosamine-1-phosphate N-acetyltransferase (EC 2.3.1.157), encoded by 999406.3.178_5_4.peg. MetaNetX MNXR2417.
- ATP + Ammonium + Undecaprenyl-diphospho-N-acetylmuramoyl-(N-acetylglucosamine)-L-alanyl-D-glutamyl-L-lysyl-D-alanyl-D-alanine → ADP + H+ + phosphate + Undecaprenyl-diphospho-N-acetylmuramoyl-(N-acetylglucosamine)-L-alanyl-D-glutaminyl-L-lysyl-D-alanyl-D-alanine in the cytosol. glutamine synthetase (uaaAgld) (EC 6.3.1.2), encoded by HMPREF1083_RS16800. MetaNetX MNXR83019.
- Glycerol 3-phosphate + fa6coa,Iso-C16:0 CoA Isohexadecanoyl-CoA ⇌ 1-hexadecanoyl-sn-glycerol 3-phosphate + CoA in the cytosol. Hexadecanoyl(palmitoyl)-glycerol-3-phosphate O-acyltransferase, encoded by HMPREF1083_RS00455 and HMPREF1083_RS02365. MetaNetX MNXR80496.
- dTDP-4-dehydro-6-deoxy-alpha-D-glucose(2-) ⇌ dTDP-3-oxo-6-deoxy-alpha-D-glucose in the cytosol. dTDP-4-oxo-6-deoxy-D-glucose isomerase, encoded by WP_002584190.1.
- D-Glucosamine 1-phosphate ⇌ D-Glucosamine 6-phosphate in the cytosol. phosphoglucosamine mutase (EC 5.4.2.10), encoded by 999406.3.1043_3.peg or 999406.3.1797_3.peg or 999406.3.3474_3.peg. MetaNetX MNXR4183.
- Glycerol 3-phosphate + Stearoyl-CoA (n-C18:0CoA) → 1-octadecanoyl-sn-glycerol 3-phosphate + CoA in the cytosol. Stearoyl-glycerol-3-phosphate O-acyltransferase, encoded by HMPREF1083_RS00455 and HMPREF1083_RS02365. MetaNetX MNXR92341.
- Glycerol 3-phosphate + Tetradecanoyl-CoA (n-C14:0CoA) ⇌ 1-tetradecanoyl-sn-glycerol 3-phosphate + CoA in the cytosol. Tetradecanoyl-CoA(myristoyl)-glycerol-3-phosphate O-acyltransferase, encoded by HMPREF1083_RS00455 and HMPREF1083_RS02365. MetaNetX MNXR28660.
- dTDP-4-dehydro-6-deoxy-alpha-D-glucose(2-) → dTDP-4-dehydro-6-deoxy-L-mannose(2-) in the cytosol. DTDP-4-Dehydrorhamnose 3, 5-Epimerase (EC 5.1.3.13), encoded by HMPREF1083_RS14170 or WP_002585771.1. MetaNetX MNXR74752.
- dTDP-4-oxo-2,6-dideoxy-L-mannose ⇌ dTDP 1-ester with 2,6-dideoxy-L-erythro-hexopyranos-3-ulose in the cytosol. TDP-4-keto-6-deoxyhexose 3,4-isomerase, encoded by WP_002584190.1.
- 24 CDPglycerol + Diglucosyl-1,2 dimyristoylglycerol ⇌ 24 CMP + 24 H+ + Myristoyllipoteichoic acid (n=24), linked, unsubstituted in the cytosol. myristoyl-lipoteichoic acid synthesis (n=24), linked, unsubstituted (EC 2.7.8.12), encoded by HMPREF1083_RS04990. MetaNetX MNXR28747.
- 24 CDPglycerol + Diglucosyl-1,2 dipalmitoylglycerol ⇌ 24 CMP + 24 H+ + Palmitoyllipoteichoic acid (n=24), linked, unsubstituted in the cytosol. palmitoyl-lipoteichoic acid synthesis (n=24), linked, unsubstituted (EC 2.7.8.12), encoded by HMPREF1083_RS04990. MetaNetX MNXR28746.
- 24 CDPglycerol + Diglucosyl-1,2 distearoylglycerol ⇌ 24 CMP + 24 H+ + Stearoyllipoteichoic acid (n=24), linked, unsubstituted in the cytosol. stearoyl-lipoteichoic acid synthesis (n=24), linked, unsubstituted (EC 2.7.8.12), encoded by HMPREF1083_RS04990. MetaNetX MNXR28748.
- 24 CDPglycerol + Diglucosyl-1,2 dianteisopentadecanoylglycerol ⇌ Anteisopentadecanoyllipoteichoic acid (n=24), linked, unsubstituted + 24 CMP + 24 H+ in the cytosol. anteisopentadecanoyl-lipoteichoic acid synthesis (n=24), linked, unsubstituted (EC 2.7.8.12), encoded by HMPREF1083_RS04990. MetaNetX MNXR28753.
- 24 CDPglycerol + Diglucosyl-1,2 dianteisoheptadecanoylglycerol ⇌ Anteisoheptadecanoyllipoteichoic acid (n=24), linked, unsubstituted + 24 CMP + 24 H+ in the cytosol. anteisoheptadecanoyl-lipoteichoic acid synthesis (n=24), linked, unsubstituted (EC 2.7.8.12), encoded by HMPREF1083_RS04990. MetaNetX MNXR28750.
- 24 CDPglycerol + Diglucosyl-1,2 diisotetradecanoylglycerol ⇌ 24 CMP + 24 H+ + Isotetradecanoyllipoteichoic acid (n=24), linked, unsubstituted in the cytosol. isotetradecanoyl-lipoteichoic acid synthesis (n=24), linked, unsubstituted (EC 2.7.8.12), encoded by HMPREF1083_RS04990. MetaNetX MNXR28751.
- 24 CDPglycerol + Diglucosyl-1,2 diisopentadecanoylglycerol ⇌ 24 CMP + 24 H+ + Isopentadecanoyllipoteichoic acid (n=24), linked, unsubstituted in the cytosol. isopentadecanoyl-lipoteichoic acid synthesis (n=24), linked, unsubstituted (EC 2.7.8.12), encoded by HMPREF1083_RS04990. MetaNetX MNXR28752.
- 24 CDPglycerol + Diglucosyl-1,2 diisohexadecanoylglycerol ⇌ 24 CMP + 24 H+ + Isohexadecanoyllipoteichoic acid (n=24), linked, unsubstituted in the cytosol. isohexadecanoyl-lipoteichoic acid synthesis (n=24), linked, unsubstituted (EC 2.7.8.12), encoded by HMPREF1083_RS04990. MetaNetX MNXR28754.
- 24 CDPglycerol + Diglucosyl-1,2 diisoheptadecanoylglycerol ⇌ 24 CMP + 24 H+ + Isoheptadecanoyllipoteichoic acid (n=24), linked, unsubstituted in the cytosol. isoheptadecanoyl-lipoteichoic acid synthesis (n=24), linked, unsubstituted (EC 2.7.8.12), encoded by HMPREF1083_RS04990. MetaNetX MNXR28749.
- H+ + NADPH + UDP-N-acetyl-3-O-(1-carboxyvinyl)-D-glucosamine → NADP+ + UDP-N-acetylmuramate in the cytosol. UDP-N-acetylenolpyruvoylglucosamine reductase (EC 1.1.1.158), encoded by HMPREF1083_RS24855 or WP_002587778.1. MetaNetX MNXR55988.
- L-alanine + ATP + UDP-N-acetylmuramate → ADP + H+ + phosphate + UDP-N-acetylmuramoyl-L-alanine in the cytosol. UDP-N-acetylmuramoyl-L-alanine synthetase (EC 6.3.2.8), encoded by HMPREF1083_RS15090. MetaNetX MNXR55986.
- ATP + D-Glutamate + UDP-N-acetylmuramoyl-L-alanine → ADP + H+ + phosphate + UDP-N-acetylmuramoyl-L-alanyl-D-glutamate in the cytosol. UDP-N-acetylmuramoyl-L-alanyl-D-glutamate synthetase (EC 6.3.2.9), encoded by WP_002584506.1 or WP_002583917.1 or HMPREF1083_RS07330 or HMPREF1083_RS04280. MetaNetX MNXR5205.
- ATP + L-lysine + UDP-N-acetylmuramoyl-L-alanyl-D-glutamate ⇌ ADP + H+ + phosphate + UDP-N-acetylmuramoyl-L-alanyl-alpha-D-glutamyl-L-lysine in the cytosol. UDP-N-acetylmuramoyl-L-alanyl-D-glutamate:L-lysine ligase, encoded by WP_002587219.1 or HMPREF1083_RS21755.
- meso-2,6-Diaminoheptanedioate + ATP + UDP-N-acetylmuramoyl-L-alanyl-D-glutamate → ADP + H+ + phosphate + UDP-N-acetylmuramoyl-L-alanyl-D-gamma-glutamyl-meso-2,6-diaminopimelate in the cytosol. UDP-N-acetylmuramoyl-L-alanyl-D-glutamyl-meso-2,6-diaminopimelate synthetase (EC 6.3.2.13), encoded by HMPREF1083_RS01530. MetaNetX MNXR5186.
- D-Alanyl-D-alanine + ATP + UDP-N-acetylmuramoyl-L-alanyl-D-gamma-glutamyl-meso-2,6-diaminopimelate → ADP + H+ + phosphate + UDP-N-acetylmuramoyl-L-alanyl-D-glutamyl-meso-2,6-diaminopimeloyl-D-alanyl-D-alanine in the cytosol. UDP-N-acetylmuramoyl-L-alanyl-D-glutamyl-meso-2,6-diaminopimeloyl-D-alanyl-D-alanine synthetase (EC 6.3.2.15), no gene assigned. MetaNetX MNXR5251.
- Farnesyl diphosphate + 8 Isopentenyl diphosphate → 8 Diphosphate + Undecaprenyl diphosphate in the cytosol. Undecaprenyl diphosphate synthase (EC 2.5.1.31), encoded by HMPREF1083_RS22435 or HMPREF1083_RS01150. MetaNetX MNXR55990.
- 2-Octaprenyl-6-methoxy-1,4-benzoquinone + S-Adenosyl-L-methionine → 2-Octaprenyl-3-methyl-6-methoxy-1,4-benzoquinone + S-Adenosyl-L-homocysteine + H+ in the cytosol. URFGTT (EC 2.1.1.-), encoded by 999406.3.5008_13.peg. MetaNetX MNXR56039.

Genes: WP_002587219.1, HMPREF1083_RS21755, HMPREF1083_RS04285, WP_002583918.1, HMPREF1083_RS04990, WP_002583671.1, HMPREF1083_RS03015, HMPREF1083_RS00330, HMPREF1083_RS06785, 999406.3.178_5_4.peg, HMPREF1083_RS16800, HMPREF1083_RS00455, HMPREF1083_RS02365, WP_002584190.1, HMPREF1083_RS14845, HMPREF1083_RS12685, HMPREF1083_RS03075, 999406.3.1043_3.peg, 999406.3.1797_3.peg, 999406.3.3474_3.peg, HMPREF1083_RS14170, WP_002585771.1, HMPREF1083_RS14275, HMPREF1083_RS22270, HMPREF1083_RS14175, HMPREF1083_RS01530, HMPREF1083_RS12540, WP_002585454.1, WP_002584506.1, WP_002583917.1, HMPREF1083_RS07330, HMPREF1083_RS04280, HMPREF1083_RS15090, HMPREF1083_RS24855, WP_002587778.1, WP_002588414.1, HMPREF1083_RS28415, HMPREF1083_RS22435, HMPREF1083_RS01150, 999406.3.5008_13.peg

Subsystem: Cell wall biosynthesis